Biotin metabolism - Neisseria mucosa FDAARGOS_260
KEGG pathway nsi00780
Organism: Neisseria mucosa FDAARGOS_260 (Prokaryotes > Bacteria > Betaproteobacteria > Neisseria)
Derived from the reference map by orthology, which does not show that the pathway is active here.
Class: Metabolism > Metabolism of cofactors and vitamins

Pimeloyl-ACP biosynthesis, BioC-BioH pathway, malonyl-ACP => pimeloyl-ACP (module M00572, complete in this genome)
1. Malonyl-[acyl-carrier protein] => Malonyl-[acp] methyl ester. S-Adenosyl-L-methionine + Malonyl-[acyl-carrier protein] <=> S-Adenosyl-L-homocysteine + Malonyl-[acp] methyl ester (R09543, EC 2.1.1.197). Catalysed by malonyl-CoA O-methyltransferase: A6J88_03045.
2. Malonyl-[acp] methyl ester => 3-Ketoglutaryl-[acp] methyl ester. Malonyl-[acp] methyl ester + Malonyl-[acyl-carrier protein] <=> 3-Ketoglutaryl-[acp] methyl ester + CO2 + Acyl-carrier protein (R10115, EC 2.3.1.179). Catalysed by 3-oxoacyl-[acyl-carrier-protein] synthase II: fabF (A6J88_03925).
3. 3-Ketoglutaryl-[acp] methyl ester => 3-Hydroxyglutaryl-[acp] methyl ester. 3-Ketoglutaryl-[acp] methyl ester + NADPH + H+ <=> 3-Hydroxyglutaryl-[acp] methyl ester + NADP+ (R10116, EC 1.1.1.100). Catalysed by 3-oxoacyl-[acyl-carrier protein] reductase: fabG (A6J88_05625).
4. 3-Hydroxyglutaryl-[acp] methyl ester => Enoylglutaryl-[acp] methyl ester. 3-Hydroxyglutaryl-[acp] methyl ester <=> Enoylglutaryl-[acp] methyl ester + H2O (R10117, EC 4.2.1.59). Catalysed by 3-hydroxyacyl-[acyl-carrier-protein] dehydratase: fabZ (A6J88_02625).
5. Enoylglutaryl-[acp] methyl ester => Glutaryl-[acp] methyl ester. Enoylglutaryl-[acp] methyl ester + NADPH + H+ <=> Glutaryl-[acp] methyl ester + NADP+ (R10118, EC 1.3.1.10). Catalysed by enoyl-[acyl-carrier protein] reductase I: A6J88_02145.
6. Glutaryl-[acp] methyl ester => 3-Ketopimeloyl-[acp] methyl ester. Glutaryl-[acp] methyl ester + Malonyl-[acyl-carrier protein] <=> 3-Ketopimeloyl-[acp] methyl ester + CO2 + Acyl-carrier protein (R10119, EC 2.3.1.179). Catalysed by 3-oxoacyl-[acyl-carrier-protein] synthase II: fabF.
7. 3-Ketopimeloyl-[acp] methyl ester => 3-Hydroxypimeloyl-[acp] methyl ester. 3-Ketopimeloyl-[acp] methyl ester + NADPH + H+ <=> 3-Hydroxypimeloyl-[acp] methyl ester + NADP+ (R10120, EC 1.1.1.100). Catalysed by 3-oxoacyl-[acyl-carrier protein] reductase: fabG.
8. 3-Hydroxypimeloyl-[acp] methyl ester => Enoylpimeloyl-[acp] methyl ester. 3-Hydroxypimeloyl-[acp] methyl ester <=> Enoylpimeloyl-[acp] methyl ester + H2O (R10121, EC 4.2.1.59). Catalysed by 3-hydroxyacyl-[acyl-carrier-protein] dehydratase: fabZ.
9. Enoylpimeloyl-[acp] methyl ester => Pimeloyl-[acyl-carrier protein] methyl ester. Enoylpimeloyl-[acp] methyl ester + NADPH + H+ <=> Pimeloyl-[acyl-carrier protein] methyl ester + NADP+ (R10122, EC 1.3.1.10). Catalysed by enoyl-[acyl-carrier protein] reductase I: A6J88_02145.
10. Pimeloyl-[acyl-carrier protein] methyl ester => Pimeloyl-[acyl-carrier protein]. Pimeloyl-[acyl-carrier protein] methyl ester + H2O <=> Pimeloyl-[acyl-carrier protein] + Methanol (R09725, EC 3.1.1.85). Catalysed by pimeloyl-[acyl-carrier protein] methyl ester esterase: bioH (A6J88_03010).

Biotin biosynthesis, pimeloyl-ACP/CoA => biotin (module M00123, partly present)
1. Pimeloyl-[acyl-carrier protein] => 8-Amino-7-oxononanoate. Reaction R10124. No gene is listed for this step.
2. New starting compound: Pimeloyl-CoA => 8-Amino-7-oxononanoate. Reaction R03210. No gene is listed for this step.
3. 8-Amino-7-oxononanoate => 7,8-Diaminononanoate. S-Adenosyl-L-methionine + 8-Amino-7-oxononanoate <=> S-Adenosyl-4-methylthio-2-oxobutanoate + 7,8-Diaminononanoate (R03231, EC 2.6.1.62). Catalysed by adenosylmethionine---8-amino-7-oxononanoate aminotransferase: A6J88_00165.
4. 7,8-Diaminononanoate => Dethiobiotin. ATP + 7,8-Diaminononanoate + CO2 <=> ADP + Orthophosphate + Dethiobiotin (R03182, EC 6.3.3.3). Catalysed by dethiobiotin synthetase: A6J88_00160.
5. Dethiobiotin => Biotin. Dethiobiotin + Sulfur donor + 2 S-Adenosyl-L-methionine + 2 e- + 2 H+ <=> Biotin + 2 L-Methionine + 2 5'-Deoxyadenosine (R01078, EC 2.8.1.6). Catalysed by biotin synthase: bioB (A6J88_11170).

Further reactions
- 8-Amino-7-(carboxyamino)nonanoate => Dethiobiotin. 8-Amino-7-(carboxyamino)nonanoate + ATP <=> Dethiobiotin + ADP + Orthophosphate (R12934, EC 6.3.3.3). Catalysed by dethiobiotin synthetase: A6J88_00160.
- Biotin => Biotinyl-5'-AMP. ATP + Biotin <=> Diphosphate + Biotinyl-5'-AMP (R01074, EC 6.3.4.15). Catalysed by biotin---[acetyl-CoA-carboxylase] ligase / type III pantothenate kinase: A6J88_05045.
- Biotinyl-5'-AMP => Holo-[carboxylase]. Biotinyl-5'-AMP + Apo-[carboxylase] <=> AMP + Holo-[carboxylase] (R05145, EC 6.3.4.15). Catalysed by biotin---[acetyl-CoA-carboxylase] ligase / type III pantothenate kinase: A6J88_05045.

Modules complete in this genome
- Pimeloyl-ACP biosynthesis, BioC-BioH pathway, malonyl-ACP => pimeloyl-ACP (M00572)
